Glycerophospholipid metabolism - Corynebacterium poyangense
KEGG pathway cpoy00564
Organism: Corynebacterium poyangense (Prokaryotes > Bacteria > Actinomycetota > Corynebacterium)
Derived from the reference map by orthology, which does not show that the pathway is active here.
Class: Metabolism > Lipid metabolism

Reactions:
Phosphatidate => CDP-diacylglycerol. CTP + Phosphatidate <=> Diphosphate + CDP-diacylglycerol (R01799, EC 2.7.7.41). Catalysed by phosphatidate cytidylyltransferase: GP475_07290.
1,2-Diacyl-sn-glycerol => Phosphatidate. ATP + 1,2-Diacyl-sn-glycerol <=> ADP + Phosphatidate (R02240, EC 2.7.1.107). Catalysed by diacylglycerol kinase (ATP): GP475_00220.
sn-Glycero-3-phosphocholine => sn-Glycerol 3-phosphate + Choline. sn-Glycero-3-phosphocholine + H2O <=> Choline + sn-Glycerol 3-phosphate (R01030, EC 3.1.4.46). Catalysed by glycerophosphoryl diester phosphodiesterase: GP475_10070.
sn-Glycerol 3-phosphate <=> Glycerone phosphate. sn-Glycerol 3-phosphate + NAD+ <=> Glycerone phosphate + NADH + H+ (R00842, EC 1.1.1.94). Catalysed by glycerol-3-phosphate dehydrogenase (NAD(P)+): GP475_05320.
1-Acyl-sn-glycerol 3-phosphate => Phosphatidate. Phosphatidate + CoA <=> 1-Acyl-sn-glycerol 3-phosphate + Acyl-CoA (R02241, EC 2.3.1.51). Catalysed by 1-acyl-sn-glycerol-3-phosphate acyltransferase: GP475_07935.
sn-Glycerol 3-phosphate <=> Glycerone phosphate. sn-Glycerol 3-phosphate + NADP+ <=> Glycerone phosphate + NADPH + H+ (R00844, EC 1.1.1.94). Catalysed by glycerol-3-phosphate dehydrogenase (NAD(P)+): GP475_05320.
sn-Glycerol 3-phosphate <=> Glycerone phosphate. sn-Glycerol 3-phosphate + FAD <=> Glycerone phosphate + FADH2 (R00848, EC 1.1.5.3). Catalysed by glycerol-3-phosphate dehydrogenase: GP475_11805, GP475_00235.
sn-Glycero-3-phosphoethanolamine => Ethanolamine + sn-Glycerol 3-phosphate. sn-Glycero-3-phosphoethanolamine + H2O <=> Ethanolamine + sn-Glycerol 3-phosphate (R01470, EC 3.1.4.46). Catalysed by glycerophosphoryl diester phosphodiesterase: GP475_10070.
CDP-diacylglycerol => Phosphatidylglycerophosphate. CDP-diacylglycerol + sn-Glycerol 3-phosphate <=> CMP + Phosphatidylglycerophosphate (R01801, EC 2.7.8.5). Catalysed by CDP-diacylglycerol---glycerol-3-phosphate 3-phosphatidyltransferase: pgsA (GP475_07035).
Phosphatidylglycerol => Cardiolipin. 2 Phosphatidylglycerol <=> Cardiolipin + Glycerol (R07390, EC 2.7.8.-). Catalysed by cardiolipin synthase A/B: cls (GP475_10950).
CDP-diacylglycerol => Phosphatidylcholine. CDP-diacylglycerol + Choline <=> CMP + Phosphatidylcholine (R05794, EC 2.7.8.24). Catalysed by phosphatidylcholine synthase: GP475_04085.
